Methane metabolism - Pseudomonas canadensis
KEGG pathway pcaa00680
Organism: Pseudomonas canadensis (Prokaryotes > Bacteria > other Gammaproteobacteria > Pseudomonas)
The steps and any description are KEGG's general ones. This genome's genes are matched to them by orthology.
Class: Metabolism > Energy metabolism

## Serine biosynthesis, glycerate-3P => serine (module M00020, complete in this genome)
1) 3-Phospho-D-glycerate => 3-Phosphonooxypyruvate. 3-Phospho-D-glycerate + NAD+ <=> 3-Phosphonooxypyruvate + NADH + H+ (R01513, EC 1.1.1.95). Catalysed by D-3-phosphoglycerate dehydrogenase / 2-oxoglutarate reductase: serA (V6L78_04865).
2) 3-Phosphonooxypyruvate => O-Phospho-L-serine. O-Phospho-L-serine + 2-Oxoglutarate <=> 3-Phosphonooxypyruvate + L-Glutamate (R04173, EC 2.6.1.52). Catalysed by phosphoserine aminotransferase: serC (V6L78_25875).
3) O-Phospho-L-serine => L-Serine. O-Phospho-L-serine + H2O <=> L-Serine + Orthophosphate (R00582, EC 3.1.3.3). Catalysed by phosphoserine phosphatase: serB (V6L78_00865); phosphoserine / homoserine phosphotransferase: thrH (V6L78_11290).

## Formaldehyde assimilation, serine pathway (module M00346, partly present)
1) Glycine => L-Serine. 5,10-Methylenetetrahydrofolate + Glycine + H2O <=> Tetrahydrofolate + L-Serine (R00945, EC 2.1.2.1). Catalysed by glycine hydroxymethyltransferase: glyA (V6L78_05760), glyA (V6L78_07610).
2) L-Serine => Hydroxypyruvate. Reaction R00588. No gene is listed for this step.
3) Hydroxypyruvate => D-Glycerate. D-Glycerate + NAD+ <=> Hydroxypyruvate + NADH + H+ (R01388, EC 1.1.1.29). Catalysed by glycerate dehydrogenase: V6L78_22875, V6L78_29990.
4) D-Glycerate => 2-Phospho-D-glycerate. D-Glycerate + ATP <=> 2-Phospho-D-glycerate + ADP (R08572, EC 2.7.1.165). Catalysed by glycerate 2-kinase: V6L78_25140.
5) 2-Phospho-D-glycerate <=> Phosphoenolpyruvate. 2-Phospho-D-glycerate <=> Phosphoenolpyruvate + H2O (R00658, EC 4.2.1.11). Catalysed by enolase 1/2/3: eno (V6L78_27930).
6) Phosphoenolpyruvate => Oxaloacetate. Orthophosphate + Oxaloacetate <=> H2O + Phosphoenolpyruvate + CO2 (R00345, EC 4.1.1.31). Catalysed by phosphoenolpyruvate carboxylase: ppc (V6L78_28495).
7) Oxaloacetate => (S)-Malate. Reaction R00342. No gene is listed for this step.
8) (S)-Malate => L-Malyl-CoA. Reaction R01256. No gene is listed for this step.
9) L-Malyl-CoA => Glyoxylate. Reaction R00473. No gene is listed for this step.
10) Glyoxylate => Glycine. Reaction R00588. No gene is listed for this step.

## Formaldehyde assimilation, xylulose monophosphate pathway (module M00344, partly present)
1) Formaldehyde => Glycerone. Reaction R01440. No gene is listed for this step.
2) Glycerone => Glycerone phosphate. Reaction R01011. No gene is listed for this step.
3) Glycerone phosphate <=> D-Fructose 1,6-bisphosphate. D-Fructose 1,6-bisphosphate <=> Glycerone phosphate + D-Glyceraldehyde 3-phosphate (R01068, EC 4.1.2.13). Catalysed by fructose-bisphosphate aldolase, class II: fba (V6L78_05520).
4) D-Fructose 1,6-bisphosphate => D-Fructose 6-phosphate. D-Fructose 1,6-bisphosphate + H2O <=> D-Fructose 6-phosphate + Orthophosphate (R00762, EC 3.1.3.11). Catalysed by fructose-1,6-bisphosphatase I: V6L78_01600.

## Further reactions
Acetyl phosphate <=> Acetyl-CoA. Acetyl-CoA + Orthophosphate <=> CoA + Acetyl phosphate (R00230, EC 2.3.1.8). Catalysed by phosphate acetyltransferase: pta (V6L78_30820).
Acetate <=> Acetyl-CoA. ATP + Acetate + CoA <=> AMP + Diphosphate + Acetyl-CoA (R00235, EC 6.2.1.1). Catalysed by acetyl-CoA synthetase: acs (V6L78_08290), acs (V6L78_10665), V6L78_22785.
L-Serine => 5,10-Methylenetetrahydromethanopterin. L-Serine + 5,6,7,8-Tetrahydromethanopterin <=> 5,10-Methylenetetrahydromethanopterin + Glycine + H2O (R09099, EC 2.1.2.1). Catalysed by glycine hydroxymethyltransferase: glyA.
2-Phospho-D-glycerate <=> 3-Phospho-D-glycerate (R01518, EC 5.4.2.12). Catalysed by 2,3-bisphosphoglycerate-independent phosphoglycerate mutase: gpmI (V6L78_01685).
Pyruvate => Phosphoenolpyruvate. ATP + Pyruvate + H2O <=> AMP + Phosphoenolpyruvate + Orthophosphate (R00199, EC 2.7.9.2). Catalysed by pyruvate, water dikinase: ppsA (V6L78_11395).
Formaldehyde => Formate. Formaldehyde + NAD+ + H2O <=> Formate + NADH + H+ (R00604, EC 1.2.1.46). Catalysed by glutathione-independent formaldehyde dehydrogenase: fdhA (V6L78_05790).
Formaldehyde <=> S-(Hydroxymethyl)glutathione. Glutathione + Formaldehyde <=> S-(Hydroxymethyl)glutathione (R06982, EC 4.4.1.22). Catalysed by S-(hydroxymethyl)glutathione synthase: gfa (V6L78_06090).
S-(Hydroxymethyl)glutathione => S-Formylglutathione. S-(Hydroxymethyl)glutathione + NAD+ <=> S-Formylglutathione + NADH + H+ (R06983, EC 1.1.1.284). Catalysed by S-(hydroxymethyl)glutathione dehydrogenase / alcohol dehydrogenase: V6L78_06095, V6L78_27910.
S-Formylglutathione => Formate. S-Formylglutathione + H2O <=> Formate + Glutathione (R00527, EC 3.1.2.12). Catalysed by S-formylglutathione hydrolase: fghA (V6L78_06080), fghA (V6L78_27905).
Dimethylamine => Methylamine. Dimethylamine + H2O + Electron-transferring flavoprotein <=> Methylamine + Formaldehyde + Reduced electron-transferring flavoprotein (R01588, EC 1.5.8.1). Catalysed by dimethylamine/trimethylamine dehydrogenase: V6L78_07225.
Trimethylamine => Dimethylamine. Trimethylamine + H2O + Electron-transferring flavoprotein <=> Dimethylamine + Formaldehyde + Reduced electron-transferring flavoprotein (R02511, EC 1.5.8.2). Catalysed by dimethylamine/trimethylamine dehydrogenase: V6L78_07225.

## Modules complete in this genome
Serine biosynthesis, glycerate-3P => serine (M00020)
